One subsystem of EMBL GEMs Pacificimonas flava JLT2015, a genome-scale metabolic model of Pacificimonas flava JLT2015: 121 reactions and 90 genes.
The model file names no subsystems; reactions are grouped by the subsystem or pathway that their identifiers have in BiGG, VMH, KEGG or MetaCyc, so a group may be only a fragment of its pathway.

- Chorismate + L-Glutamine → 4-amino-4-deoxychorismate + L-Glutamate in the cytosol. 4-amino-4-deoxychorismate synthase (EC 2.6.1.85), encoded by WP_008602693.1.
- 4-amino-4-deoxychorismate → 4-Aminobenzoate + H+ + Pyruvate in the cytosol. 4-aminobenzoate synthase (EC 4.1.3.38), encoded by WP_008600407.1 or WP_008602693.1.
- 4-Aminobenzoate + 6-hydroxymethyl-dihydropterin pyrophosphate → Dihydropteroate + Diphosphate in the cytosol. Dihydropteroate synthase (EC 2.5.1.15), encoded by WP_008603844.1.
- ATP + Dihydropteroate + L-Glutamate → ADP + 7,8-Dihydrofolate + H+ + Phosphate in the cytosol. Dihydrofolate synthase (EC 6.3.2.17), encoded by WP_008602259.1.
- 7,8-Dihydrofolate + H+ + NADPH ⇌ NADP+ + 5,6,7,8-Tetrahydrofolate in the cytosol. Dihydrofolate reductase (EC 1.5.1.3), encoded by WP_008600282.1.
- Glyceraldehyde 3-phosphate + H+ + Pyruvate → CO2 + 1-deoxy-D-xylulose 5-phosphate in the cytosol. 1-deoxy-D-xylulose 5-phosphate synthase (EC 2.2.1.7), no gene assigned.
- 1-deoxy-D-xylulose 5-phosphate + H+ + NADPH → 2-C-methyl-D-erythritol 4-phosphate + NADP+ in the cytosol. 1-deoxy-D-xylulose reductoisomerase (EC 1.1.1.267), encoded by WP_008599946.1.
- 2-C-methyl-D-erythritol 4-phosphate + CTP + H+ → 4-(cytidine 5'-diphospho)-2-C-methyl-D-erythritol + Diphosphate in the cytosol. 2-C-methyl-D-erythritol 4-phosphate cytidylyltransferase (EC 2.7.7.60), encoded by WP_008599441.1.
- 4-(cytidine 5'-diphospho)-2-C-methyl-D-erythritol + ATP → 2-phospho-4-(cytidine 5'-diphospho)-2-C-methyl-D-erythritol + ADP + H+ in the cytosol. 4-(cytidine 5'-diphospho)-2-C-methyl-D-erythritol kinase (EC 2.7.1.148), encoded by WP_008602442.1.
- 2-phospho-4-(cytidine 5'-diphospho)-2-C-methyl-D-erythritol → 2-C-methyl-D-erythritol 2,4-cyclodiphosphate + CMP in the cytosol. 2-C-methyl-D-erythritol 2,4-cyclodiphosphate synthase (EC 4.6.1.12), encoded by WP_008599441.1.
- 2-C-methyl-D-erythritol 2,4-cyclodiphosphate + NADH → 1-hydroxy-2-methyl-2-(E)-butenyl 4-diphosphate + H2O + NAD+ in the cytosol. 2C-methyl-D-erythritol 2,4 cyclodiphosphate dehydratase, encoded by WP_008603299.1.
- H+ + 1-hydroxy-2-methyl-2-(E)-butenyl 4-diphosphate + NADH → Dimethylallyl diphosphate + H2O + NAD+ in the cytosol. 1-hydroxy-2-methyl-2-(E)-butenyl 4-diphosphate reductase (dmpp) (EC 1.17.1.2), encoded by WP_008600808.1 or WP_008602271.1.
- Dimethylallyl diphosphate + Isopentenyl diphosphate → Geranyl diphosphate + Diphosphate in the cytosol. Dimethylallyltranstransferase (EC 2.5.1.1), encoded by WP_008600050.1 or WP_008602371.1.
- Geranyl diphosphate + Isopentenyl diphosphate → Farnesyl diphosphate + Diphosphate in the cytosol. Geranyltranstransferase (EC 2.5.1.10), encoded by WP_008600050.1 or WP_008601804.1 or WP_008602371.1.
- Farnesyl diphosphate + H2O + Protoheme → Heme O + Diphosphate in the cytosol. Heme O synthase (EC 2.5.1.-), encoded by WP_008600187.1.
- Farnesyl diphosphate + 5 Isopentenyl diphosphate → All-trans-Octaprenyl diphosphate + 5 Diphosphate in the cytosol. Octaprenyl pyrophosphate synthase (EC 2.5.1.90), encoded by WP_008602371.1.
- 1,4-Dihydroxy-2-naphthoate + All-trans-Octaprenyl diphosphate → 2-Demethylmenaquinone 8 + CO2 + H+ + Diphosphate in the cytosol. 1,4-dihydroxy-2-naphthoate octaprenyltransferase, no gene assigned.
- 2-Demethylmenaquinone 8 + S-Adenosyl-L-methionine → S-Adenosyl-L-homocysteine + H+ + Menaquinone 8 in the cytosol. S-adenosylmethione:2-demethylmenaquinone methyltransferase, encoded by WP_008600392.1.
- L-Aspartate + Menaquinone 8 → H+ + Iminoaspartate + Menaquinol 8 in the cytosol. L-aspartate oxidase, encoded by WP_008600438.1.
- Dihydroxyacetone phosphate + Iminoaspartate → 2 H2O + Phosphate + Quinolinate in the cytosol. Quinolinate synthase (EC 2.5.1.72), encoded by WP_038281537.1.
- 2 H+ + 5-Phospho-alpha-D-ribose 1-diphosphate + Quinolinate → CO2 + Nicotinate D-ribonucleotide + Diphosphate in the cytosol. Nicotinate-nucleotide diphosphorylase (carboxylating) (EC 2.4.2.19), encoded by WP_038281540.1.
- Farnesyl diphosphate + 8 Isopentenyl diphosphate → 8 Diphosphate + Undecaprenyl diphosphate in the cytosol. Undecaprenyl diphosphate synthase (EC 2.5.1, 2.5.1.31, 2.5.1.), encoded by WP_008599948.1.
- H+ + 1-hydroxy-2-methyl-2-(E)-butenyl 4-diphosphate + NADH → H2O + Isopentenyl diphosphate + NAD+ in the cytosol. 1-hydroxy-2-methyl-2-(E)-butenyl 4-diphosphate reductase (ipdp) (EC 1.17.1.2), encoded by WP_008600808.1 or WP_008602271.1.
- ATP + L-Cysteine + 1-deoxy-D-xylulose 5-phosphate + L-Tyrosine → 4-Methyl-5-(2-phosphoethyl)-thiazole + L-Alanine + AMP + CO2 + H+ + H2O + Diphosphate + 4-Hydroxy-benzyl alcohol in the cytosol. Thiazole phosphate synthesis, encoded by WP_008601863.1.
- 2-Methyl-4-amino-5-hydroxymethylpyrimidine diphosphate + 4-Methyl-5-(2-phosphoethyl)-thiazole + H+ → Diphosphate + Thiamin monophosphate in the cytosol. Thiamine-phosphate diphosphorylase (EC 2.5.1.3), encoded by WP_008600648.1.
- ATP + Thiamin monophosphate → ADP + Thiamine diphosphate in the cytosol. Thiamine-phosphate kinase (EC 2.7.4.16), encoded by WP_008601863.1.
- 2 H2O + Thiamine diphosphate → H+ + 2 Phosphate + Thiamin in the cytosol. Acidphosphatase (EC 3.1.3.2), no gene assigned.
- L-Alanine + Pyridoxal 5'-phosphate → Pyridoxamine 5'-phosphate + Pyruvate in the cytosol. Alanine transaminase, no gene assigned.
- H2O + O2 + Pyridoxamine 5'-phosphate → Hydrogen peroxide + Ammonium + Pyridoxal 5'-phosphate in the cytosol. Pyridoxamine 5'-phosphate oxidase (EC 1.4.3.5), encoded by WP_008599954.1 or WP_038282295.1.
- ATP + Dehydroglycine + 1-deoxy-D-xylulose 5-phosphate + H+ + IscS with bound sulfur + NADPH → 4-Methyl-5-(2-phosphoethyl)-thiazole + AMP + CO2 + 2 H2O + IscS sulfur acceptor protein + NADP+ + Diphosphate in the cytosol. Thiazole phosphate synthesis, no gene assigned.
- L-Cysteine + IscS sulfur acceptor protein → L-Alanine + IscS with bound sulfur in the cytosol. ISC Cysteine desulfuration, encoded by WP_008599620.1 or WP_008599621.1.
- IscS with bound sulfur + MoaD Protein with bound AMP + NADH → AMP + IscS sulfur acceptor protein + MoaD Protein with thiocarboxylate + NAD+ in the cytosol. MoaD sulfuration (nadh, assumed), no gene assigned.
- Cyclic pyranopterin monophosphate + Cu2+ + 2 MoaD Protein with thiocarboxylate → 5 H+ + 2 MoaD Protein with carboxylate + Molybdopterin in the cytosol. Molybdopterin synthase, no gene assigned.
- ATP + H+ + MoaD Protein with carboxylate → MoaD Protein with bound AMP + Diphosphate in the cytosol. Molybdopterin synthase sulfurylase, encoded by WP_008600399.1.
- ATP + H+ + Molybdopterin → Adenylated molybdopterin + Diphosphate in the cytosol. Molybdopterin adenylyltransferase (EC 2.7.7.75), encoded by WP_008602450.1.
- Molybdenum cofactor + Adenylated molybdopterin → AMP + Bis-molybdenum cofactor + Cu2+ in the cytosol. Bis-molybdenum cofactor synthase, encoded by WP_008599973.1.
- Bis-molybdenum cofactor + GTP + H+ → Bis-molybdopterin mono-guanine dinucleotide + Diphosphate in the cytosol. Bis-molybdopterin guanine dinucleotide synthase (single GDP), encoded by WP_008600315.1.
- Bis-molybdopterin mono-guanine dinucleotide + GTP + H+ → Bis-molybdopterin guanine dinucleotide + Diphosphate in the cytosol. Bis-molybdopterin guanine dinucleotide synthase, encoded by WP_008600315.1.
- 2 H+ + Molybdate + Adenylated molybdopterin → AMP + Cu2+ + H2O + Molybdenum cofactor in the cytosol. Molybdenum cofactor synthase, encoded by WP_008599973.1.
- ATP + L-Cysteine + L-Glutamate → ADP + Gamma-L-Glutamyl-L-cysteine + H+ + Phosphate in the cytosol. Gamma-glutamylcysteine synthetase (EC 6.3.2.2), no gene assigned.
- ATP + Gamma-L-Glutamyl-L-cysteine + Glycine → ADP + Reduced glutathione + H+ + Phosphate in the cytosol. Glutathione synthetase (EC 6.3.2.3), encoded by WP_038281465.1.
- Formaldehyde + Reduced glutathione ⇌ Hydroxymethylglutathione in the cytosol. Formaldehyde glutathione ligase (spontaneous) (EC 4.4.1.22), spontaneous (no gene).
- Hydroxymethylglutathione + NAD+ ⇌ S-Formylglutathione + H+ + NADH in the cytosol. Formaldehyde dehydrogenase (EC 1.1.1, 1.1.1.284), encoded by WP_008599373.1.
- S-Formylglutathione + H2O → Formate + Reduced glutathione + H+ in the cytosol. S-Formylglutathione hydralase (EC 3.1.2.12), encoded by WP_008599368.1.
- Oxidized glutathione + H+ + NADPH ⇌ 2 Reduced glutathione + NADP+ in the cytosol. Glutathione oxidoreductase (EC 1.8.1.7), encoded by WP_008600007.1 or WP_038282051.1.
- ATP + L-Glutamate + TRNA (Glu) → AMP + L-Glutamyl-tRNA(Glu) + Diphosphate in the cytosol. Glutamyl-tRNA synthetase (EC 6.1.1.24), encoded by WP_008599977.1 or WP_008600509.1 or WP_008603489.1.
- L-Glutamyl-tRNA(Glu) + H+ + NADPH → L-Glutamate 1-semialdehyde + NADP+ + TRNA (Glu) in the cytosol. Glutamyl-tRNA reductase (EC 1.2.1.70), no gene assigned.
- L-Glutamate 1-semialdehyde ⇌ 5-Amino-4-oxopentanoate in the cytosol. Glutamate-1-semialdehyde aminotransferase (EC 5.4.3.8), no gene assigned.
- 2 5-Amino-4-oxopentanoate → H+ + 2 H2O + Porphobilinogen in the cytosol. Porphobilinogen synthase (EC 4.2.1.24), encoded by WP_008603357.1.
- H2O + 4 Porphobilinogen → Hydroxymethylbilane + 4 Ammonium in the cytosol. Hydroxymethylbilane synthase (EC 4.3.1.8), encoded by WP_008600480.1.
- Hydroxymethylbilane → H2O + Uroporphyrinogen III in the cytosol. Uroporphyrinogen-III synthase (EC 4.2.1.75), no gene assigned.
- 2 S-Adenosyl-L-methionine + Uroporphyrinogen III → 2 S-Adenosyl-L-homocysteine + Dihydrosirohydrochlorin + H+ in the cytosol. Uroporphyrinogen methyltransferase (EC 2.1.1.107), encoded by WP_008603450.1.
- Dihydrosirohydrochlorin + NAD+ → H+ + NADH + Sirohydrochlorin in the cytosol. Sirohydrochlorin dehydrogenase (NAD) (EC 1.3.1.76), encoded by WP_008603450.1.
- Fe2+ + Sirohydrochlorin → 3 H+ + Siroheme in the cytosol. Sirohydrochlorin ferrochelatase (EC 4.99.1.4), encoded by WP_008603450.1.
- 4 H+ + Uroporphyrinogen III → 4 CO2 + Coproporphyrinogen III in the cytosol. Uroporphyrinogen decarboxylase (uroporphyrinogen III) (EC 4.1.1.37), encoded by WP_008600566.1.
- Coproporphyrinogen III + 2 H+ + O2 → 2 CO2 + 2 H2O + Protoporphyrinogen IX in the cytosol. Coproporphyrinogen oxidase (O2 required) (EC 1.3.3.3), encoded by WP_008600091.1.
- 1.5 O2 + Protoporphyrinogen IX → 3 H2O + Protoporphyrin in the cytosol. Protoporphyrinogen oxidase (aerobic) (EC 1.3.3.4), encoded by WP_008600565.1 or WP_008602907.1.
- Fe2+ + Protoporphyrin → 2 H+ + Protoheme in the cytosol. Ferrochelatase (EC 4.99.1.1), encoded by WP_008601612.1.
- 2 S-Adenosyl-L-methionine + Coproporphyrinogen III → 2 CO2 + 2 5'-Deoxyadenosine + 2 L-Methionine + Protoporphyrinogen IX in the cytosol. Oxygen Independent coproporphyrinogen-III oxidase (EC 1.3.99.22), encoded by WP_078056201.1.
- 5'-Deoxyadenosine + H2O → 5'-deoxyribose + Adenine in the cytosol. 5'-deoxyadenosine nuclosidase, no gene assigned.
- 2-Demethylmenaquinol 8 + S-Adenosyl-L-methionine → S-Adenosyl-L-homocysteine + H+ + Menaquinol 8 in the cytosol. S-adenosylmethione:2-demthylmenaquinole methyltransferase (menaquinone 8) (EC 2.1.1.163), encoded by WP_008600081.1 or WP_008600392.1.
- 5-amino-1-(5-phospho-D-ribosyl)imidazole + H2O → 4-Amino-2-methyl-5-phosphomethylpyrimidine + 2 Formate + 4 H+ in the cytosol. 4-amino-2-methyl-5-phosphomethylpyrimidine synthetase, encoded by WP_008601796.1.
- 4-Amino-2-methyl-5-phosphomethylpyrimidine + ATP → 2-Methyl-4-amino-5-hydroxymethylpyrimidine diphosphate + ADP in the cytosol. Phosphomethylpyrimidine kinase (EC 2.7.4.7), encoded by WP_008600648.1.
- 5-amino-1-(5-phospho-D-ribosyl)imidazole + H2O + NAD+ → 4-Amino-2-methyl-5-phosphomethylpyrimidine + 2 Formate + 3 H+ + NADH in the cytosol. 4-amino-2-methyl-5-phosphomethylpyrimidine synthetase, encoded by WP_008601796.1.
- L-Aspartate + Ubiquinone-8 → H+ + Iminoaspartate + Ubiquinol-8 in the cytosol. L-aspartate oxidase, encoded by WP_008600438.1.
- L-Aspartate + Fumarate → H+ + Iminoaspartate + Succinate in the cytosol. L-aspartate oxidase (EC 1.5.99), encoded by WP_008600438.1.
- L-Aspartate + O2 → H+ + Hydrogen peroxide + Iminoaspartate in the cytosol. L-aspartate oxidase (EC 1.4.3.16), encoded by WP_008600438.1.
- L-Cysteine + Dethiobiotin → L-Alanine + Biotin + 2 H+ in the cytosol. Biotin synthase (ala-L producing), encoded by WP_008601693.1.
- Dethiobiotin + 2 Sulfur ⇌ Biotin + Hydrogen sulfide in the cytosol. Biotin synthase (EC 2.8.1.6), no gene assigned.
- S-Adenosyl-L-methionine + Dethiobiotin + Sulfur → Biotin + 5'-Deoxyadenosine + H+ + L-Methionine in the cytosol. Biotin synthase (EC 2.8.1.6), encoded by WP_008601693.1.
- GTP + H2O → Cyclic pyranopterin monophosphate + Diphosphate in the cytosol. Cyclic pyranopterin monophosphate synthase (EC 4.1.99.18), encoded by WP_008599609.1 and WP_008599972.1.
- D-Ribulose 5-phosphate → 3,4-dihydroxy-2-butanone 4-phosphate + Formate + H+ in the cytosol. 3,4-Dihydroxy-2-butanone-4-phosphate synthase (EC 4.1.99.12), encoded by WP_008600464.1 or WP_008601108.1.
- 4-(1-D-Ribitylamino)-5-aminouracil + 3,4-dihydroxy-2-butanone 4-phosphate → 6,7-Dimethyl-8-(1-D-ribityl)lumazine + 2 H2O + Phosphate in the cytosol. Riboflavin synthase (EC 2.5.1.78), encoded by WP_008603561.1.
- 2 6,7-Dimethyl-8-(1-D-ribityl)lumazine → 4-(1-D-Ribitylamino)-5-aminouracil + Riboflavin in the cytosol. Riboflavin synthase (EC 2.5.1.9), encoded by WP_008603559.1 or WP_008603561.1.
- ATP + Riboflavin → ADP + FMN + H+ in the cytosol. Riboflavin kinase (EC 2.7.1.26), encoded by WP_008600280.1.
- ATP + FMN + H+ → FAD + Diphosphate in the cytosol. FMN adenylyltransferase (EC 2.7.7.2), encoded by WP_008600280.1.
- FMN + H+ + NADH → Reduced FMN + NAD+ in the cytosol. FMN reductase (EC 1.5.1.42), encoded by WP_008600434.1.
- H+ + O-Succinylbenzoyl-CoA → 1,4-dihydroxy-2-napthoyl-CoA + H2O in the cytosol. 1,4-dihydroxy-2-napthoyl-CoA synthase, no gene assigned.
- 1,4-dihydroxy-2-napthoyl-CoA + H2O → CoA + 1,4-Dihydroxy-2-naphthoate + H+ in the cytosol. 1,4-dihydroxy-2-napthoyl-CoA thioesterase, encoded by WP_008603315.1.
- ATP + GDP → AMP + H+ + Guanosine 3',5'-bis(diphosphate) in the cytosol. GDP diphosphokinase (EC 2.7.6.5), encoded by WP_008601629.1.
- H2O + Guanosine 3',5'-bis(diphosphate) → GDP + Diphosphate in the cytosol. Guanosine-3',5'-bis(diphosphate) 3'-diphosphatase (EC 3.1.7.2), encoded by WP_008599859.1 or WP_008601629.1.
- GTP + H2O → 2-Amino-4-hydroxy-6-(erythro-1,2,3-trihydroxypropyl)dihydropteridine triphosphate + Formate + H+ in the cytosol. GTP cyclohydrolase I (EC 3.5.4.16), encoded by WP_008600538.1 or WP_008601873.1.
- 2-Amino-4-hydroxy-6-(erythro-1,2,3-trihydroxypropyl)dihydropteridine triphosphate + H2O → Dihydroneopterin monophosphate + H+ + Diphosphate in the cytosol. Dihydroneopterin triphosphate pyrophosphatase (EC 3.6.1.67), encoded by WP_008600455.1 or WP_008602660.1 or WP_038281460.1.
- Dihydroneopterin monophosphate + H2O → Dihydroneopterin + Phosphate in the cytosol. Dihydroneopterin monophosphate dephosphorylase (EC 3.6.1.-), encoded by WP_008600455.1 or WP_038281460.1.
- Dihydroneopterin ⇌ 6-hydroxymethyl dihydropterin + Glycolaldehyde in the cytosol. Dihydroneopterin aldolase reversible (EC 4.1.2.25), encoded by WP_008600266.1.
- 6-hydroxymethyl dihydropterin + ATP → 6-hydroxymethyl-dihydropterin pyrophosphate + AMP + H+ in the cytosol. 6-hydroxymethyl-dihydropterin pyrophosphokinase (EC 2.7.6.3), encoded by WP_038282532.1.
- GTP + 3 H2O → 2,5-Diamino-6-(ribosylamino)-4-(3H)-pyrimidinone 5'-phosphate + Formate + 2 H+ + Diphosphate in the cytosol. GTP cyclohydrolase II (25drapp) (EC 3.5.4.25), encoded by WP_008600464.1 or WP_008601108.1.
- 2,5-Diamino-6-(ribosylamino)-4-(3H)-pyrimidinone 5'-phosphate + H+ + H2O → 5-Amino-6-(5'-phosphoribosylamino)uracil + Ammonium in the cytosol. Diaminohydroxyphosphoribosylaminopryrimidine deaminase (25drapp) (EC 3.5.4.26), encoded by WP_038283218.1.
- 5-Amino-6-(5'-phosphoribosylamino)uracil + H+ + NADPH → 5-Amino-6-(5'-phosphoribitylamino)uracil + NADP+ in the cytosol. 5-amino-6-(5-phosphoribosylamino)uracil reductase (EC 1.1.1.193), encoded by WP_038283218.1.
- 5-Amino-6-(5'-phosphoribitylamino)uracil + H2O → 4-(1-D-Ribitylamino)-5-aminouracil + Phosphate in the cytosol. Pyrimidine phosphatase (EC 3.1.3.-), no gene assigned.
- ATP + GTP → AMP + Guanosine 3'-diphosphate 5'-triphosphate + H+ in the cytosol. GTP diphosphokinase (EC 2.7.6.5), encoded by WP_008601629.1.
- Guanosine 3'-diphosphate 5'-triphosphate + H2O → GTP + Diphosphate in the cytosol. Guanosine 3'-diphosphate 5'-triphosphate 3'-diphosphatase (EC 3.1.7.2), encoded by WP_008599859.1.
- 4-Methyl-5-(2-hydroxyethyl)-thiazole + ATP → 4-Methyl-5-(2-phosphoethyl)-thiazole + ADP + H+ in the cytosol. Hydroxyethylthiazole kinase (EC 2.7.1.50), no gene assigned.
- 4-Amino-5-hydroxymethyl-2-methylpyrimidine + ATP → 4-Amino-2-methyl-5-phosphomethylpyrimidine + ADP + H+ in the cytosol. Hydroxymethylpyrimidine kinase (ATP) (EC 2.7.1.49), encoded by WP_008600648.1.
- H+ + Octanoyl-ACP (n-C8:0ACP) → Acyl carrier protein + Octanoate (protein bound) in the cytosol. Lipoyl(octanoyl) transferase, encoded by WP_038282895.1.
- [4Fe-4S] iron-sulfur cluster + 2 S-Adenosyl-L-methionine + H+ + NAD+ + Octanoate (protein bound) → [2Fe-2S] iron-sulfur cluster + 2 5'-Deoxyadenosine + 2 Fe2+ + Lipoate (protein bound) + 2 L-Methionine + NADH in the cytosol. Lipoate synthase, encoded by WP_051051322.1.
- [2Fe-2S] iron-sulfur cluster + S-Adenosyl-L-methionine + Dethiobiotin → [2Fe-1S] desulfurated iron-sulfur cluster + Biotin + 5'-Deoxyadenosine + H+ + L-Methionine in the cytosol. Biotin synthase, encoded by WP_008601693.1.
- [2Fe-1S] desulfurated iron-sulfur cluster + ATP + H2O + SufBCD scaffold complex + SufSE with bound sulfur → ADP + 5 H+ + Phosphate + SufBCD with bound [2Fe-2S] cluster + SufSE sulfur acceptor complex in the cytosol. SUF [2Fe-2S] regeneration, encoded by WP_008601397.1 and WP_008601402.1 and WP_008601574.1 and WP_038282234.1 and WP_078056184.1.
- ATP + FADH2 + 2 Fe2+ + H2O + SufBCD with bound [2Fe-2S] cluster + 2 SufSE with bound sulfur → ADP + FAD + 7 H+ + Phosphate + SufBCD with two bound [2Fe-2S] clusters + 2 SufSE sulfur acceptor complex in the cytosol. SUF [2Fe-2S] Synthesis II, no gene assigned.
- FADH2 + 2 H+ + SufBCD with two bound [2Fe-2S] clusters → FAD + SufBCD with bound [4Fe-4S] cluster in the cytosol. SUF [4Fe-4S] Reduction, encoded by WP_008601397.1 and WP_038282234.1 and WP_078056184.1.
- 4 H+ + SufBCD with bound [4Fe-4S] cluster → [4Fe-4S] iron-sulfur cluster + SufBCD scaffold complex in the cytosol. SUF [4Fe-4S] Transfer, encoded by WP_008601397.1 and WP_008601407.1 and WP_038282234.1 and WP_078056184.1.
- L-Cysteine + SufSE sulfur acceptor complex → L-Alanine + SufSE with bound sulfur in the cytosol. SUF Cysteine desulfuration, encoded by WP_008601402.1 and WP_008601574.1.
- 4 H+ + SufBCD with bound [2Fe-2S] cluster → [2Fe-2S] iron-sulfur cluster + SufBCD scaffold complex in the cytosol. SUF [2Fe-2S] Transfer, encoded by WP_008601397.1 and WP_008601407.1 and WP_038282234.1 and WP_078056184.1.
- 3-Methyl-2-oxobutanoate + H2O + 5,10-Methylenetetrahydrofolate → 2-Dehydropantoate + 5,6,7,8-Tetrahydrofolate in the cytosol. 3-methyl-2-oxobutanoate hydroxymethyltransferase (EC 2.1.2.11), encoded by WP_008602973.1.
- 2-Dehydropantoate + H+ + NADPH → NADP+ + (R)-Pantoate in the cytosol. 2-dehydropantoate 2-reductase (EC 1.1.1.169), no gene assigned.
- Beta-Alanine + ATP + (R)-Pantoate → AMP + H+ + (R)-Pantothenate + Diphosphate in the cytosol. Pantothenate synthase (EC 6.3.2.1), encoded by WP_008602275.1 or WP_008602880.1.
- ATP + (R)-Pantothenate → D-4'-Phosphopantothenate + ADP + H+ in the cytosol. Pantothenate kinase (EC 2.7.1.33), encoded by WP_008599599.1.
- D-4'-Phosphopantothenate + CTP + L-Cysteine → N-((R)-4-Phosphopantothenoyl)-L-cysteine + CMP + H+ + Diphosphate in the cytosol. Phosphopantothenate-cysteine ligase (EC 6.3.2.5), encoded by WP_008600395.1.
- N-((R)-4-Phosphopantothenoyl)-L-cysteine + H+ → CO2 + Pantetheine 4'-phosphate in the cytosol. Phosphopantothenoylcysteine decarboxylase (EC 4.1.1.36), encoded by WP_008600395.1.
- ATP + H+ + Pantetheine 4'-phosphate → Dephospho-CoA + Diphosphate in the cytosol. Pantetheine-phosphate adenylyltransferase (EC 2.7.7.3), encoded by WP_008600049.1.
- ATP + Dephospho-CoA → ADP + CoA + H+ in the cytosol. Dephospho-CoA kinase (EC 2.7.1.24), encoded by WP_008600570.1.
- H2O + NAD+ → AMP + 2 H+ + NMN in the cytosol. NAD diphosphatase (EC 3.6.1.9), encoded by WP_008599415.1 or WP_008601560.1.
- ATP + NAD+ → ADP + H+ + NADP+ in the cytosol. NAD kinase (EC 2.7.1.23), encoded by WP_008599608.1.
- H2O + Nicotinamide → Nicotinate + Ammonium in the cytosol. Nicotinamidase (EC 3.5.1.19), no gene assigned.
- ATP + Pyridoxal → ADP + H+ + Pyridoxal 5'-phosphate in the cytosol. Pyridoxal kinase (EC 2.7.1.35), no gene assigned.
- ATP + Pyridoxine → ADP + H+ + Pyridoxine 5'-phosphate in the cytosol. Pyridoxine kinase (EC 2.7.1.35), no gene assigned.
- O2 + Pyridoxine 5'-phosphate → Hydrogen peroxide + Pyridoxal 5'-phosphate in the cytosol. Pyridoxine 5'-phosphate oxidase (EC 1.4.3.5), encoded by WP_008599954.1 or WP_038282295.1.
- ATP + N Ribosylnicotinamide C11H15N2O5 → ADP + H+ + NMN in the cytosol. Ribosylnicotinamide kinase (EC 2.7.1.22), encoded by WP_038281078.1.
- S-Adenosyl-L-methionine + NADPH + L-Tyrosine → P-Cresol + 5'-Deoxyadenosine + Dehydroglycine + H+ + L-Methionine + NADP+ in the cytosol. Tyrosine lyase (EC 4.1.99.19), encoded by WP_008601306.1.
- 4-Hydroxy-L-threonine + ATP → ADP + H+ + O-Phospho-4-hydroxy-L-threonine in the cytosol. 4-Hydroxy-L-threonine kinase (EC 2.7.1), no gene assigned.
- H2O + O-Phospho-4-hydroxy-L-threonine → 4-Hydroxy-L-threonine + Phosphate in the cytosol. 4-Hydroxy-L-threonine synthase (EC 4.2.3.1), encoded by WP_038281606.1.

Subsystem: Cofactor and Prosthetic Group Biosynthesis